One subsystem of Chlorella Ohadii GEM (fayazsoleymani/c_ohadii_GEM), a genome-scale metabolic model of Chlorella ohadii: 3 reactions and 7 genes.
The model file names no subsystems; reactions are grouped by the subsystem or pathway that their identifiers have in BiGG, VMH, KEGG or MetaCyc, so a group may be only a fragment of its pathway.

- H+ + NADH-P-OR-NOP + glycerone phosphate => NAD-P-OR-NOP + sn-glycerol 3-phosphate in the mitochondrion. glycerol-3-phosphate dehydrogenase_mitochondrion (EC 1.1.1.94), encoded by KAI7838019.1 or KAI7837256.1.
- D-glucopyranose-6-phosphate => alpha-D-glucopyranose 1-phosphate in the cytoplasm. phosphoglucomutase;alpha-phosphoglucomutase (EC 5.4.2.2), encoded by KAI7841900.1 and KAI7844144.1.
- alpha-D-glucopyranose 1-phosphate + H+ + ATP => diphosphate + ADP-alpha-D-glucose in the cytoplasm. glucose 1-phosphate adenylyltransferase;ADP-glucose pyrophosphorylase;glucose-1-phosphate adenylyltransferase_cytoplasm (EC 2.7.7.27), encoded by KAI7839496.1 and KAI7842730.1 and KAI7843515.1.

Subsystem: glucosylglycerol biosynthesis